Organism: Triticum dicoccoides
Source: MapMan bin assignment (PLAZA 5.0)

Genes assigned to this bin (2):
- TRIDC1AG010380
- TRIDC1BG013160

MapMan bin: Chromatin organisation > post-translational histone modification > histone lysine methylation > histone methylation reader activities > histone H3K9 methylation reader (AGDP1)
Identifier: 12.3.3.9.1
Parent bin: Chromatin organisation > post-translational histone modification > histone lysine methylation > histone methylation reader activities
